Oxidative phosphorylation in Propioniciclava coleopterorum

Class: Energy metabolism. Proteins placed by automatic annotation (unreviewed entries).

Member: cytochrome-c oxidase (EC 7.1.1.9). Genes: ctaD (G7070_12365, A0A6G7Y8F6), ctaD (G7070_15225, A0A6G7YBL8)
  4 Fe(II)-[cytochrome c] + O2 + 8 H(+)(in) = 4 Fe(III)-[cytochrome c] + 2 H2O + 4 H(+)(out) [RHEA:11436]
